# Protein modification > phosphorylation > protein kinase (SCY1)

Organism: Digitaria exilis
Source: MapMan bin assignment (PLAZA 5.0)

Genes assigned to this bin (3):
- Dexi5A01G0020290
- Dexi5A01G0027340
- Dexi5B01G0020410

Identifier: 18.4.15
Parent bin: Protein modification > phosphorylation
